Glyoxylate and dicarboxylate metabolism - Pseudomonas piscis
KEGG pathway ppii00630
Organism: Pseudomonas piscis (Prokaryotes > Bacteria > other Gammaproteobacteria > Pseudomonas)
Derived from the reference map by orthology, which does not show that the pathway is active here.
Class: Metabolism > Carbohydrate metabolism

Glyoxylate cycle (module M00012, partly present):
1. Acetyl-CoA + Oxaloacetate <=> Citrate. Citrate + CoA <=> Acetyl-CoA + H2O + Oxaloacetate (R00351, EC 2.3.3.1). Catalysed by citrate synthase: gltA (QL104_08935).
2. Citrate <=> cis-Aconitate. Citrate <=> cis-Aconitate + H2O (R01325, EC 4.2.1.3). Catalysed by aconitate hydratase: acnA (QL104_10180); aconitate hydratase 2 / 2-methylisocitrate dehydratase: acnB (QL104_17605).
3. cis-Aconitate <=> Isocitrate. Isocitrate <=> cis-Aconitate + H2O (R01900, EC 4.2.1.3). Catalysed by aconitate hydratase: acnA; aconitate hydratase 2 / 2-methylisocitrate dehydratase: acnB.
4. Isocitrate => Glyoxylate. Isocitrate <=> Succinate + Glyoxylate (R00479, EC 4.1.3.1). Catalysed by isocitrate/methylisocitrate lyase: aceA (QL104_20455).
5. Acetyl-CoA + Glyoxylate <=> (S)-Malate. (S)-Malate + CoA <=> Acetyl-CoA + H2O + Glyoxylate (R00472, EC 2.3.3.9). Catalysed by malate synthase: QL104_28830.
6. (S)-Malate <=> Oxaloacetate. Reaction R00342. No gene is listed for this step.

Further reactions:
* Acetyl-CoA => Acetoacetyl-CoA. 2 Acetyl-CoA <=> CoA + Acetoacetyl-CoA (R00238, EC 2.3.1.9). Catalysed by acetyl-CoA C-acetyltransferase: QL104_03520, QL104_09615, QL104_12255, QL104_14940, QL104_16150, QL104_19275, QL104_26890.
* (R)-3-Hydroxybutanoyl-CoA => Crotonoyl-CoA. (R)-3-Hydroxybutanoyl-CoA <=> Crotonoyl-CoA + H2O (R03027, EC 4.2.1.55). Catalysed by 3-hydroxybutyryl-CoA dehydratase: QL104_23905.
* 2-Phosphoglycolate => Glycolate. 2-Phosphoglycolate + H2O <=> Glycolate + Orthophosphate (R01334, EC 3.1.3.18). Catalysed by phosphoglycolate phosphatase: QL104_09395, QL104_28500, QL104_00265.
* Glycolate + Oxygen <=> Glyoxylate + Hydrogen peroxide (R00475, EC 1.1.3.15). Catalysed by glycolate dehydrogenase FAD-linked subunit: glcD (QL104_11910); glycolate dehydrogenase FAD-binding subunit: glcE (QL104_11905); glycolate dehydrogenase iron-sulfur subunit: glcF (QL104_11900).
* Hydrogen peroxide => Oxygen. 2 Hydrogen peroxide <=> Oxygen + 2 H2O (R00009, EC 1.11.1.6). Catalysed by catalase: katB (QL104_27270), QL104_28145, katE (QL104_00395).
* Glycine => L-Serine. 5,10-Methylenetetrahydrofolate + Glycine + H2O <=> Tetrahydrofolate + L-Serine (R00945, EC 2.1.2.1). Catalysed by glycine hydroxymethyltransferase: QL104_25730, glyA (QL104_27215), QL104_29005.
* Hydroxypyruvate => D-Glycerate. D-Glycerate + NAD+ <=> Hydroxypyruvate + NADH + H+ (R01388, EC 1.1.1.29, 1.1.1.81). Catalysed by glycerate dehydrogenase: QL104_26115; glyoxylate/hydroxypyruvate/2-ketogluconate reductase: QL104_05045; glyoxylate/hydroxypyruvate reductase: QL104_21465.
* Hydroxypyruvate => D-Glycerate. D-Glycerate + NADP+ <=> Hydroxypyruvate + NADPH + H+ (R01392, EC 1.1.1.79, 1.1.1.81). Catalysed by glyoxylate/hydroxypyruvate/2-ketogluconate reductase: QL104_05045; glyoxylate/hydroxypyruvate reductase: QL104_21465.
* Glycine => Ammonia. Glycine + Tetrahydrofolate + NAD+ <=> 5,10-Methylenetetrahydrofolate + Ammonia + CO2 + NADH + H+ (R01221, EC 1.4.1.27). Catalysed by glycine cleavage system P protein (glycine dehydrogenase): gcvP (QL104_24100), gcvP (QL104_30125); dihydrolipoyl dehydrogenase: lpdA (QL104_08970), lpdA (QL104_13310), lpdA (QL104_01395); glycine cleavage system T protein (aminomethyltransferase): gcvT (QL104_24110), gcvT (QL104_30140); glycine cleavage system H protein: gcvH (QL104_24095), gcvH (QL104_30135).
* Glyoxylate => 2-Hydroxy-3-oxopropanoate. 2 Glyoxylate <=> 2-Hydroxy-3-oxopropanoate + CO2 (R00013, EC 4.1.1.47). Catalysed by tartronate-semialdehyde synthase: gcl (QL104_08855).
* Formate <=> CO2. Formate + NAD+ <=> H+ + CO2 + NADH (R00519, EC 1.17.1.9). Catalysed by formate dehydrogenase major subunit: fdhF (QL104_01730); formate dehydrogenase iron-sulfur subunit: QL104_01735; formate dehydrogenase subunit delta: QL104_01725; formate dehydrogenase subunit gamma: QL104_01740.
* Glycolate <=> Glyoxylate. Glycolate + NADP+ <=> Glyoxylate + NADPH + H+ (R00465, EC 1.1.1.79). Catalysed by glyoxylate/hydroxypyruvate/2-ketogluconate reductase: QL104_05045; glyoxylate/hydroxypyruvate reductase: QL104_21465.
* Glycolate => Glyoxylate. Glycolate + Acceptor <=> Glyoxylate + Reduced acceptor (R00476, EC 1.1.99.14). Catalysed by glycolate dehydrogenase FAD-linked subunit: glcD; glycolate dehydrogenase FAD-binding subunit: glcE; glycolate dehydrogenase iron-sulfur subunit: glcF.
* Glycolate <=> Glyoxylate. Glycolate + NAD+ <=> Glyoxylate + NADH + H+ (R00717, EC 1.1.1.29). Catalysed by glycerate dehydrogenase: QL104_26115.
* L-Glutamate => L-Glutamine. ATP + L-Glutamate + Ammonia <=> ADP + Orthophosphate + L-Glutamine (R00253, EC 6.3.1.2). Catalysed by glutamine synthetase: QL104_11795, QL104_12320, QL104_13010, QL104_14990, QL104_23255, QL104_29965, QL104_29975, glnA (QL104_01975).
* Hydroxypyruvate <=> 2-Hydroxy-3-oxopropanoate (R01394, EC 5.3.1.22). Catalysed by hydroxypyruvate isomerase: hyi (QL104_08850).
* D-Glycerate <=> 2-Hydroxy-3-oxopropanoate. D-Glycerate + NAD+ <=> 2-Hydroxy-3-oxopropanoate + NADH + H+ (R01745, EC 1.1.1.60). Catalysed by 2-hydroxy-3-oxopropionate reductase: QL104_08845.
* D-Glycerate <=> 2-Hydroxy-3-oxopropanoate. D-Glycerate + NADP+ <=> 2-Hydroxy-3-oxopropanoate + NADPH + H+ (R01747, EC 1.1.1.60). Catalysed by 2-hydroxy-3-oxopropionate reductase: QL104_08845.
* D-Glycerate => 2-Phospho-D-glycerate. D-Glycerate + ATP <=> 2-Phospho-D-glycerate + ADP (R08572, EC 2.7.1.165). Catalysed by glycerate 2-kinase: QL104_17955; glycerate 2-kinase: QL104_08840.
* Acetate => Acetyl-CoA. ATP + Acetate + CoA <=> AMP + Diphosphate + Acetyl-CoA (R00235, EC 6.2.1.1). Catalysed by acetyl-CoA synthetase: QL104_16160, acs (QL104_23450), acs (QL104_26880).
* 4-Hydroxy-2-oxoglutarate <=> Pyruvate + Glyoxylate (R00470, EC 4.1.3.42). Catalysed by 2-dehydro-3-deoxyphosphogluconate aldolase / (4S)-4-hydroxy-2-oxoglutarate aldolase: QL104_23940.
* N-Formylderivatives => Formate. N-Formyl-L-glutamate + H2O <=> Formate + L-Glutamate (R00525, EC 3.5.1.68). Catalysed by N-formylglutamate deformylase: hutG (QL104_02095).
* N-Formylderivatives => Formate. 10-Formyltetrahydrofolate + H2O <=> Formate + Tetrahydrofolate (R00944, EC 3.5.1.10). Catalysed by formyltetrahydrofolate deformylase: purU (QL104_24450), purU (QL104_28980).
* N-Formylderivatives => Formate. L-Formylkynurenine + H2O <=> Formate + L-Kynurenine (R01959, EC 3.5.1.9). Catalysed by arylformamidase: kynB (QL104_03730).

Modules complete in this genome:
* Glycine cleavage system (M00621)
